Pathway: Carbon fixation pathways in prokaryotes - Fervidobacterium pennivorans
KEGG pathway fpe00720
Organism: Fervidobacterium pennivorans (Prokaryotes > Bacteria > Thermotogota > Fervidobacterium)
The steps and any description are KEGG's general ones. This genome's genes are matched to them by orthology.
Class: Metabolism > Energy metabolism

Carbon fixation is an important pathway for autotrophs living in various environments. Plants and cyanobacteria fix CO2 as organic compounds using solar energy mainly by the reductive pentose phosphate cycle (also called Calvin cycle, Calvin-Benson cycle, or Calvin-Benson-Bassham cycle). There are, at least, five additional carbon fixation pathways known to exist in autotrophic bacteria and archaea, which differ in reducing compounds, energy source, and oxygen sensitivity of enzymes. (i) The reductive citric acid cycle (Arnon-Buchanan cycle) is found in microaerophiles and anaerobes, such as green sulfur bacteria. In one complete turn of this cycle, four molecules of CO2 are fixed by the enzymes that are sensitive to oxygen, resulting in the production of one molecule of oxaloacetate, which is itself an intermediate of the cycle. (ii) The reductive acetyl-CoA pathway (Wood-Ljungdahl pathway) is found in strictly anaerobic bacteria and archaea (Proteobacteria, Planctomycetes, Spirochaetes, and Euryarchaeota), some of which are methane-forming. A bifunctional enzyme, carbon monoxide dehydrogenase/acetyl-CoA synthase, catalyzes the reactions from CO2 to CO and from CO2 to a methyl group, and then to generate acetyl-CoA. (iii) The 3-hydroxypropionate bicycle is found in some green non-sulphur bacteria of the family Chloroflexaceae. In one complete turn of this bicycle, three molecules of bicarbonate are converted into one molecule of pyruvate. In addition, this bicycle provides the secondary benefit of useful intermediates for biosynthesis: acetyl-CoA, glyoxylate, and succinyl-CoA. (iv) The hydroxypropionate-hydroxybutyrate cycle is found in aerobic Crenarchaeota, Acidianus, Metallosphaera, and Sulfolobales. Some of the intermediates and the carboxylation reactions are the same as in the 3-hydroxypropionate bicycle. One complete turn of this cycle generates two molecules of acetyl-CoA, one of which is reutilized in the the cycle and the other is removed for cell material biosynthesis. (v) The dicarboxylate-hydroxybutyrate cycle was named after its intermediates: succinate (a kind of dicarboxylate) and hydroxybutyrate. This cycle has been found only in Ignicoccus hospitals, a strictly anaerobic hyperthermophilic archaea. Recent genome study suggests that this cycle may exist in Desulfurococcales (to which Ignicoccus belongs) and Thermoproteales (a taxon close to the origin of archaea). The first half of the cycle, from acetyl-CoA to succinate-CoA, corresponds to the reductive citric acid cycle and the latter half of the cycle, from succinate-CoA to two molecules of acetyl-CoA, corresponds to the hydroxypropionate-hydroxybutyrate cycle.

Phosphate acetyltransferase-acetate kinase pathway, acetyl-CoA => acetate (module M00579, complete in this genome)
Step 1: Acetyl-CoA <=> Acetyl phosphate. Acetyl-CoA + Orthophosphate <=> CoA + Acetyl phosphate (R00230, EC 2.3.1.8). Catalysed by putative phosphotransacetylase: Ferpe_1605.
Step 2: Acetyl phosphate <=> Acetate. ATP + Acetate <=> ADP + Acetyl phosphate (R00315, EC 2.7.2.1). Catalysed by acetate kinase: Ferpe_0490.

Incomplete reductive citrate cycle, acetyl-CoA => oxoglutarate (module M00620, partly present)
Step 1: Acetyl-CoA => Pyruvate. 2 Reduced ferredoxin + Acetyl-CoA + CO2 + 2 H+ <=> 2 Oxidized ferredoxin + Pyruvate + CoA (R01196, EC 1.2.7.1, 1.2.7.11). Catalysed by pyruvate ferredoxin oxidoreductase alpha subunit: Ferpe_1201; pyruvate ferredoxin oxidoreductase beta subunit: Ferpe_1200; pyruvate ferredoxin oxidoreductase delta subunit: Ferpe_1202; pyruvate ferredoxin oxidoreductase gamma subunit: Ferpe_1203; 2-oxoglutarate/2-oxoacid ferredoxin oxidoreductase subunit alpha: Ferpe_0301, Ferpe_0349, Ferpe_1631; 2-oxoglutarate/2-oxoacid ferredoxin oxidoreductase subunit beta: Ferpe_0300, Ferpe_0350, Ferpe_1137.
Step 2: Pyruvate => Oxaloacetate. Reaction R00344. No gene is listed for this step.
Step 3: Oxaloacetate => (S)-Malate. Reaction R00342. No gene is listed for this step.
Step 4: (S)-Malate <=> Fumarate. (S)-Malate <=> Fumarate + H2O (R01082, EC 4.2.1.2). Catalysed by fumarate hydratase subunit alpha: Ferpe_0624; fumarate hydratase subunit beta: Ferpe_0623.
Step 5: Fumarate <=> Succinate. Reaction R10660. No gene is listed for this step.
Step 6: Succinate => Succinyl-CoA. ATP + Succinate + CoA <=> ADP + Orthophosphate + Succinyl-CoA (R00405, EC 6.2.1.5). Catalysed by succinyl-CoA synthetase alpha subunit: Ferpe_0306; succinyl-CoA synthetase beta subunit: Ferpe_0305.
Step 7: Succinyl-CoA => 2-Oxoglutarate. 2 Reduced ferredoxin + Succinyl-CoA + CO2 + 2 H+ <=> 2 Oxidized ferredoxin + 2-Oxoglutarate + CoA (R01197, EC 1.2.7.11, 1.2.7.3). Catalysed by 2-oxoglutarate/2-oxoacid ferredoxin oxidoreductase subunit alpha: Ferpe_0301, Ferpe_0349, Ferpe_1631; 2-oxoglutarate/2-oxoacid ferredoxin oxidoreductase subunit beta: Ferpe_0300, Ferpe_0350, Ferpe_1137; 2-oxoglutarate ferredoxin oxidoreductase subunit delta: Ferpe_0348, Ferpe_1632; 2-oxoglutarate ferredoxin oxidoreductase subunit gamma: Ferpe_0351, Ferpe_1136.

Further reactions
  (S)-Methylmalonyl-CoA => (R)-Methylmalonyl-CoA. (R)-Methylmalonyl-CoA <=> (S)-Methylmalonyl-CoA (R02765, EC 5.1.99.1). Catalysed by methylmalonyl-CoA/ethylmalonyl-CoA epimerase: Ferpe_1627.
  (R)-Methylmalonyl-CoA <=> Succinyl-CoA (R00833, EC 5.4.99.2). Catalysed by methylmalonyl-CoA mutase, N-terminal domain: Ferpe_2025; methylmalonyl-CoA mutase, C-terminal domain: Ferpe_1615.
  Acetoacetyl-CoA => Acetyl-CoA. 2 Acetyl-CoA <=> CoA + Acetoacetyl-CoA (R00238, EC 2.3.1.9). Catalysed by acetyl-CoA C-acetyltransferase: Ferpe_0219.
  Pyruvate => Phosphoenolpyruvate. ATP + Pyruvate + Orthophosphate <=> AMP + Phosphoenolpyruvate + Diphosphate (R00206, EC 2.7.9.1). Catalysed by pyruvate, orthophosphate dikinase: Ferpe_0884.
  Formate + Tetrahydrofolate => 10-Formyltetrahydrofolate. Tetrahydrofolate + Formate + ATP <=> ADP + Orthophosphate + 10-Formyltetrahydrofolate (R00943, EC 6.3.4.3). Catalysed by formate--tetrahydrofolate ligase: Ferpe_1358.
  10-Formyltetrahydrofolate => 5,10-Methenyltetrahydrofolate. 5,10-Methenyltetrahydrofolate + H2O <=> 10-Formyltetrahydrofolate + H+ (R01655, EC 3.5.4.9). Catalysed by methylenetetrahydrofolate dehydrogenase (NADP+) / methenyltetrahydrofolate cyclohydrolase: Ferpe_1760; methenyltetrahydrofolate cyclohydrolase: Ferpe_1443.
  5,10-Methenyltetrahydrofolate => 5,10-Methylenetetrahydrofolate. 5,10-Methylenetetrahydrofolate + NADP+ <=> 5,10-Methenyltetrahydrofolate + NADPH (R01220, EC 1.5.1.5). Catalysed by methylenetetrahydrofolate dehydrogenase (NADP+) / methenyltetrahydrofolate cyclohydrolase: Ferpe_1760.
  5,10-Methylenetetrahydrofolate => 5-Methyltetrahydrofolate. 5-Methyltetrahydrofolate + NAD+ <=> 5,10-Methylenetetrahydrofolate + NADH + H+ (R07168, EC 1.5.1.54). Catalysed by methylenetetrahydrofolate reductase (NADH): Ferpe_1662.

Modules complete in this genome
  Phosphate acetyltransferase-acetate kinase pathway, acetyl-CoA => acetate (M00579)
